Pyridoxal phosphate biosynthesis in Actinomadura graeca 32-07

Genome GCF_019175365.1 (Actinomycetota); 4 of 8 orthologous groups present.

- dxs, Deoxyxylulose-5-phosphate synthase (COG1154; EC 2.2.1.7): AGRA3207_RS06565 (WP_231333651.1, 638 aa)
  D-glyceraldehyde 3-phosphate + pyruvate + H(+) = 1-deoxy-D-xylulose 5-phosphate + CO2
- pdxH, Pyridoxine/pyridoxamine 5'-phosphate oxidase (COG0259; EC 1.4.3.5): AGRA3207_RS27050 (WP_231329817.1, 228 aa)
  (1) pyridoxamine 5'-phosphate + O2 + H2O = pyridoxal 5'-phosphate + H2O2 + NH4(+). (2) pyridoxine 5'-phosphate + O2 = pyridoxal 5'-phosphate + H2O2
- SNZ1, Pyridoxal 5'-phosphate synthase subunit PdxS (COG0214; EC 4.3.3.6): AGRA3207_RS03760 (WP_231333150.1, 307 aa)
  aldehydo-D-ribose 5-phosphate + D-glyceraldehyde 3-phosphate + L-glutamine = pyridoxal 5'-phosphate + L-glutamate + phosphate + 3 H2O + H(+)
- SNZ2, Pyridoxal 5'-phosphate synthase subunit PdxT (glutamine amidotransferase) (COG0311; EC 4.3.3.6): AGRA3207_RS03750 (WP_273699998.1, 205 aa)
  aldehydo-D-ribose 5-phosphate + D-glyceraldehyde 3-phosphate + L-glutamine = pyridoxal 5'-phosphate + L-glutamate + phosphate + 3 H2O + H(+)
Not found in this genome: PdxB (COG1052), pdxA (COG1995), pdxJ (COG0854), pdxK (COG2240)
